Iron-sulfur cluster biosynthesis in Ruminiclostridium sufflavum DSM 19573

Class: Cofactor biosynthesis. Proteins placed by automatic annotation (unreviewed entries).

Member: cysteine desulfurase (EC 2.8.1.7). Genes: iscS (LY28_02123, A0A318XK89)
  (sulfur carrier)-H + L-cysteine = (sulfur carrier)-SH + L-alanine [RHEA:43892]
